5-methoxycarbonylmethyl-2-thiouridine-tRNA biosynthesis in Komagataella phaffii GS115

Class: tRNA modification. Proteins placed by automatic annotation (unreviewed entries).

Member: tRNA carboxymethyluridine synthase (EC 2.3.1.311). Genes: PAS_chr4_0098 (C4R6U9)
  uridine(34) in tRNA + acetyl-CoA + S-adenosyl-L-methionine + H2O = 5-(carboxymethyl)uridine(34) in tRNA + 5'-deoxyadenosine + L-methionine + CoA + 2 H(+) [RHEA:61020]
Other members. Genes: PAS_chr2-1_0281 (C4R071), PAS_chr2-1_0284 (C4R074), URM1 (PAS_chr2-1_0393, C4R0J0), UBA4 (PAS_chr2-1_0563, C4R124), NCS2 (PAS_chr2-2_0373, C4R208), PAS_chr2-2_0263 (C4R2C6), NCS6 (PAS_chr3_0775, C4R5J1), PAS_chr4_0558 (C4R893), PAS_chr4_0778 (C4R8W8)
